Organism: Dendrobium catenatum. Proteins placed by automatic annotation (unreviewed entries).

Other members. Genes: MA16_Dca016656 (A0A2I0WB75)

Pathway: FMN biosynthesis (cofactor biosynthesis) in Dendrobium catenatum.
